One subsystem of EMBL GEMs Afifella marina DSM 2698, a genome-scale metabolic model of Afifella marina DSM 2698: 67 reactions and 3 genes.
The model file names no subsystems; reactions are grouped by the subsystem or pathway that their identifiers have in BiGG, VMH, KEGG or MetaCyc, so a group may be only a fragment of its pathway.

1. 3 hydroxyphenylacetic acid transport via diffusion extracellular to periplasm
   3 Hydroxyphenylacetic acid [extracellular space] <-> 3 Hydroxyphenylacetic acid [periplasm]
   Genes: WP_092809075.1

2. Acetoacetate transport via diffusion (extracellular to periplasm)
   Acetoacetate [extracellular space] <-> Acetoacetate [periplasm]

3. Acetate transport via diffusion (extracellular to periplasm)
   Acetate [extracellular space] <-> Acetate [periplasm]
   Genes: WP_092809933.1 or WP_092815557.1

4. L-alanine transport via diffusion (extracellular to periplasm)
   L-Alanine [extracellular space] <-> L-Alanine [periplasm]

5. GlcNAc-anhMurNAc transport via diffusion (extracellular to periplasm)
   N-Acetyl-D-glucosamine(anhydrous)N-Acetylmuramic acid [extracellular space] <-> N-Acetyl-D-glucosamine(anhydrous)N-Acetylmuramic acid [periplasm]

6. L-arabinose transport via diffusion (extracellular to periplasm)
   L-Arabinose [extracellular space] <-> L-Arabinose [periplasm]

7. L-aspartate transport via diffusion (extracellular to periplasm)
   L-Aspartate [extracellular space] <-> L-Aspartate [periplasm]

8. Butyrate transport via diffusion (extracellular to periplasm)
   Butyrate (n-C4:0) [extracellular space] <-> Butyrate (n-C4:0) [periplasm]
   Genes: WP_092809933.1 or WP_092815557.1

9. Calcium (Ca+2) transport via diffusion (extracellular to periplasm), EC 3.6.3.8
   Calcium [extracellular space] <-> Calcium [periplasm]
   Genes: WP_092809933.1 or WP_092815557.1

10. Cadmium (Cd+2) transport via diffusion (extracellular to periplasm)
   Cadmium [extracellular space] <-> Cadmium [periplasm]
   Genes: WP_092809933.1 or WP_092815557.1

11. Choline transport via diffusion (extracellular to periplasm)
   Choline [extracellular space] <-> Choline [periplasm]

12. Citrate transport via diffusion (extracellular to periplasm)
   Citrate [extracellular space] <-> Citrate [periplasm]

13. Chloride (Cl-1) transport via diffusion (extracellular to periplasm)
   Chloride [extracellular space] <-> Chloride [periplasm]
   Genes: WP_092809933.1 or WP_092815557.1

14. CO2 transport via diffusion (extracellular to periplasm)
   CO2 [extracellular space] <-> CO2 [periplasm]
   Genes: WP_092809933.1 or WP_092815557.1

15. Cobalt (Co+2) transport via diffusion (extracellular to periplasm)
   Co2+ [extracellular space] <-> Co2+ [periplasm]
   Genes: WP_092809933.1 or WP_092815557.1

16. Copper (Cu+2) transport via diffusion (extracellular to periplasm)
   Cu2+ [extracellular space] <-> Cu2+ [periplasm]
   Genes: WP_092809933.1 or WP_092815557.1

17. D-arabinose transport via diffusion (extracellular to periplasm)
   D Arabinose [extracellular space] <-> D Arabinose [periplasm]
   Genes: WP_092809075.1

18. Decanoate transport via diffusion (extracellular to periplasm)
   Decanoate (n-C10:0) [extracellular space] <-> Decanoate (n-C10:0) [periplasm]

19. Ethanol transport via diffusion (extracellular to periplasm)
   Ethanol [extracellular space] <-> Ethanol [periplasm]
   Genes: WP_092809933.1 or WP_092815557.1

20. Iron (II) transport via diffusion (extracellular to periplasm)
   Fe2+ [extracellular space] <-> Fe2+ [periplasm]
   Genes: WP_092809933.1 or WP_092815557.1

21. Iron (III) transport via diffusion (extracellular to periplasm)
   Fe3+ [extracellular space] <-> Fe3+ [periplasm]
   Genes: WP_092809933.1 or WP_092815557.1

22. Formate transport via diffusion (extracellular to periplasm)
   Formate [extracellular space] <-> Formate [periplasm]
   Genes: WP_092809933.1 or WP_092815557.1

23. Glycero-3-phosphoethanolamine transport via diffusion (extracellular to periplasm)
   Sn-Glycero-3-phosphoethanolamine [extracellular space] <-> Sn-Glycero-3-phosphoethanolamine [periplasm]

24. Beta D-galactose transport via diffusion (extracellular to periplasm)
   Beta D-Galactose [extracellular space] <-> Beta D-Galactose [periplasm]

25. D-galactose transport via diffusion (extracellular to periplasm)
   D-Galactose [extracellular space] <-> D-Galactose [periplasm]

26. D-galacturonate transport via diffusion (extracellular to periplasm)
   D-Galacturonate [extracellular space] <-> D-Galacturonate [periplasm]
   Genes: WP_092809933.1 or WP_092815557.1

27. Glucose transport via diffusion (extracellular to periplasm)
   D-Glucose [extracellular space] <-> D-Glucose [periplasm]

28. D-glucuronat transport via diffusion (extracellular to periplasm)
   D-Glucuronate [extracellular space] <-> D-Glucuronate [periplasm]
   Genes: WP_092809933.1 or WP_092815557.1

29. Glycine betaine transport via diffusion (extracellular to periplasm)
   Glycine betaine [extracellular space] <-> Glycine betaine [periplasm]

30. Glycerol transport via diffusion (extracellular to periplasm)
   Glycerol [extracellular space] <-> Glycerol [periplasm]
   Genes: WP_092809933.1 or WP_092815557.1

31. Glycine transport via diffusion (extracellular to periplasm)
   Glycine [extracellular space] <-> Glycine [periplasm]

32. H2O transport via diffusion (extracellular to periplasm)
   H2O [extracellular space] <-> H2O [periplasm]
   Genes: WP_092809933.1 or WP_092815557.1 (can also be spontaneous)

33. Hydrogen transport via diffusion (extracellular to periplasm)
   H2 [extracellular space] <-> H2 [periplasm]
   Genes: WP_092809933.1 or WP_092815557.1

34. Proton transport via diffusion (extracellular to periplasm)
   H+ [extracellular space] <-> H+ [periplasm]
   Genes: WP_092809933.1 or WP_092815557.1

35. Hypoxanthine transport via diffusion (extracellular to periplasm)
   Hypoxanthine [extracellular space] <-> Hypoxanthine [periplasm]
   Genes: WP_092809933.1 or WP_092815557.1

36. Citrate transport via diffusion extracellular to periplasm
   Isocitrate [extracellular space] <-> Isocitrate [periplasm]

37. L-isoleucine transport via diffusion (extracellular to periplasm)
   L-Isoleucine [extracellular space] <-> L-Isoleucine [periplasm]
   Genes: WP_092809933.1 or WP_092815557.1

38. Potassium transport via diffusion (extracellular to periplasm)
   Potassium [extracellular space] <-> Potassium [periplasm]
   Genes: WP_092809933.1 or WP_092815557.1

39. L-leucine transport via diffusion (extracellular to periplasm)
   L-Leucine [extracellular space] <-> L-Leucine [periplasm]
   Genes: WP_092809933.1 or WP_092815557.1

40. L-lysine transport via diffusion (extracellular to periplasm)
   L-Lysine [extracellular space] <-> L-Lysine [periplasm]
   Genes: WP_092809933.1 or WP_092815557.1

41. Methanol transport via diffusion (extracellular to periplasm)
   Methanol [extracellular space] <-> Methanol [periplasm]
   Genes: WP_092809933.1 or WP_092815557.1

42. L-methionine transport via diffusion (extracellular to periplasm)
   L-Methionine [extracellular space] <-> L-Methionine [periplasm]

43. Magnesium (Mg+2) transport via diffusion (extracellular to periplasm)
   Magnesium [extracellular space] <-> Magnesium [periplasm]
   Genes: WP_092809933.1 or WP_092815557.1

44. Manganese (Mn+2) transport via diffusion (extracellular to periplasm)
   Mn2+ [extracellular space] <-> Mn2+ [periplasm]
   Genes: WP_092809933.1 or WP_092815557.1

45. Molybdate transport via diffusion (extracellular to periplasm)
   Molybdate [extracellular space] <-> Molybdate [periplasm]
   Genes: WP_092809933.1 or WP_092815557.1

46. Sodium transport via diffusion (extracellular to periplasm)
   Sodium [extracellular space] <-> Sodium [periplasm]
   Genes: WP_092809933.1 or WP_092815557.1

47. Ammonia transport via diffusion (extracellular to periplasm)
   Ammonium [extracellular space] <-> Ammonium [periplasm]
   Genes: WP_092809933.1 or WP_092815557.1 (can also be spontaneous)

48. Nickel transport via diffusion (extracellular to periplasm)
   Nickel [extracellular space] <-> Nickel [periplasm]
   Genes: WP_092809933.1 or WP_092815557.1

49. Nitrite transport via diffusion (extracellular to periplasm)
   Nitrite [extracellular space] <-> Nitrite [periplasm]
   Genes: WP_092809933.1 or WP_092815557.1

50. Nitrate transport via diffusion (extracellular to periplasm)
   Nitrate [extracellular space] <-> Nitrate [periplasm]
   Genes: WP_092809933.1 or WP_092815557.1

51. Octanoate transport via diffusion (extracellular to periplasm)
   Octanoate (n-C8:0) [extracellular space] <-> Octanoate (n-C8:0) [periplasm]

52. Phosphate transport via diffusion (extracellular to periplasm)
   Phosphate [extracellular space] <-> Phosphate [periplasm]
   Genes: WP_092809933.1 or WP_092815557.1

53. Propionate transport via diffusion
   Propionate (n-C3:0) [extracellular space] <-> Propionate (n-C3:0) [periplasm]
   Genes: WP_092809933.1 or WP_092815557.1

54. 3-phenylpropionate transport via diffusion (extracellular to periplasm)
   Phenylpropanoate [extracellular space] <-> Phenylpropanoate [periplasm]

55. L-Prolinylglycine transport via diffusion (extracellular to periplasm)
   L-Prolinylglycine [extracellular space] <-> L-Prolinylglycine [periplasm]

56. Psicoselysine transporter via diffusion (extracellular)
   Psicoselysine [extracellular space] <-> Psicoselysine [periplasm]

57. Putrescine transport via diffusion (extracellular to periplasm)
   Putrescine [extracellular space] <-> Putrescine [periplasm]

58. Pyruvate transport via diffusion (extracellular to periplasm)
   Pyruvate [extracellular space] <-> Pyruvate [periplasm]
   Genes: WP_092809933.1 or WP_092815557.1

59. Ribose transport via diffusion (extracellular to periplasm)
   D-Ribose [extracellular space] <-> D-Ribose [periplasm]

60. Sulfite transport via diffusion (extracellular to periplasm)
   Sulfite [extracellular space] <-> Sulfite [periplasm]
   Genes: WP_092809933.1 or WP_092815557.1

61. Sulfate transport via diffusion (extracellular to periplasm)
   Sulfate [extracellular space] <-> Sulfate [periplasm]
   Genes: WP_092809933.1 or WP_092815557.1

62. Taurine transport via diffusion (extracellular to periplasm)
   Taurine [extracellular space] <-> Taurine [periplasm]
   Genes: WP_092809933.1 or WP_092815557.1

63. Thiamine transport via diffusion (extracellular to periplasm)
   Thiamin [extracellular space] <-> Thiamin [periplasm]

64. Thiosulfate transport via diffusion (extracellular to periplasm)
   Thiosulfate [extracellular space] <-> Thiosulfate [periplasm]
   Genes: WP_092809933.1 or WP_092815557.1

65. L-tyrosine transport via diffusion (extracellular to periplasm)
   L-Tyrosine [extracellular space] <-> L-Tyrosine [periplasm]

66. L-valine transport via diffusion (extracellular to periplasm)
   L-Valine [extracellular space] <-> L-Valine [periplasm]
   Genes: WP_092809933.1 or WP_092815557.1

67. Zinc (Zn+2) transport via diffusion (extracellular to periplasm)
   Zinc [extracellular space] <-> Zinc [periplasm]
   Genes: WP_092809933.1 or WP_092815557.1

Subsystem: Transport, Outer Membrane Porin